Organism: Brumimicrobium glaciale. Proteins placed by automatic annotation (unreviewed entries).

Sub-pathway: AMP from ADP
Step 1 of 1: adenylate kinase (EC 2.7.4.3). Genes: adk (ERX46_13995, A0A4Q4KHZ4)
  AMP + ATP = 2 ADP [RHEA:12973]

Pathway: AMP biosynthesis via salvage pathway (purine metabolism) in Brumimicrobium glaciale.
